Molybdopterin biosynthesis in Rhodonellum psychrophilum GCM71 = DSM 17998

Class: Cofactor biosynthesis. Proteins placed by automatic annotation (unreviewed entries).

Member: molybdopterin adenylyltransferase (EC 2.7.7.75). Genes: P872_13985 (U5BW76)
  molybdopterin + ATP + H(+) = adenylyl-molybdopterin + diphosphate [RHEA:31331]
Member: molybdopterin molybdotransferase (EC 2.10.1.1). Genes: P872_21590 (U5BJ72)
  adenylyl-molybdopterin + molybdate = Mo-molybdopterin + AMP + H(+) [RHEA:35047]
Other members. Genes: P872_13495 (U5BS61)
